Thyroid hormone biosynthesis in Eurypyga helias

Class: Hormone biosynthesis. Proteins placed by automatic annotation (unreviewed entries).

Member: NAD(P)H oxidase (H2O2-forming) (EC 1.6.3.1). Genes: N326_03642 (A0A093IYJ6)
  NADPH + O2 + H(+) = H2O2 + NADP(+) [RHEA:11260]
  NADH + O2 + H(+) = H2O2 + NAD(+) [RHEA:11264]
